# Ubiquinone and other terpenoid-quinone biosynthesis - Marilutibacter alkalisoli
KEGG pathway lyj00130
Organism: Marilutibacter alkalisoli (Prokaryotes > Bacteria > other Gammaproteobacteria > Marilutibacter)
Derived from the reference map by orthology, which does not show that the pathway is active here.
Class: Metabolism > Metabolism of cofactors and vitamins

## Ubiquinone biosynthesis, prokaryotes, chorismate (+ polyprenyl-PP) => ubiquinol (module M00117, partly present)
(1) Chorismate <=> 4-Hydroxybenzoate. 4-Hydroxybenzoate + Pyruvate <=> Chorismate (R01302, EC 4.1.3.40). Catalysed by chorismate lyase / 3-hydroxybenzoate synthase: FKV23_00765.
(2) 4-Hydroxybenzoate + all-trans-Polyprenyl diphosphate => 4-Hydroxy-3-polyprenylbenzoate. all-trans-Polyprenyl diphosphate + 4-Hydroxybenzoate <=> 4-Hydroxy-3-polyprenylbenzoate + Diphosphate (R05000, EC 2.5.1.39). Catalysed by 4-hydroxybenzoate polyprenyltransferase: FKV23_00665.
(3) 4-Hydroxy-3-polyprenylbenzoate => 2-Polyprenylphenol. Reaction R04985. No gene is listed for this step.
(4) 2-Polyprenylphenol => 2-Polyprenyl-6-hydroxyphenol. Reaction R08768. No gene is listed for this step.
(5) 2-Polyprenyl-6-hydroxyphenol => 2-Polyprenyl-6-methoxyphenol. 2-Polyprenyl-6-hydroxyphenol + S-Adenosyl-L-methionine <=> 2-Polyprenyl-6-methoxyphenol + S-Adenosyl-L-homocysteine (R08769, EC 2.1.1.222). Catalysed by 2-polyprenyl-6-hydroxyphenyl methylase / 3-demethylubiquinone-9 3-methyltransferase: ubiG (FKV23_10240).
(6) 2-Polyprenyl-6-methoxyphenol => 2-Methoxy-6-all-trans-polyprenyl-1,4-benzoquinol. 2-Polyprenyl-6-methoxyphenol + Oxygen <=> 2-Methoxy-6-all-trans-polyprenyl-1,4-benzoquinol + H2O (R12658, EC 1.14.13.-). Catalysed by 2-octaprenyl-6-methoxyphenol hydroxylase: ubiH (FKV23_12325).
(7) 2-Methoxy-6-all-trans-polyprenyl-1,4-benzoquinol => 5-Methoxy-2-methyl-3-(all-trans-polyprenyl)benzene-1,4-diol. S-Adenosyl-L-methionine + 2-Methoxy-6-all-trans-polyprenyl-1,4-benzoquinol <=> S-Adenosyl-L-homocysteine + 5-Methoxy-2-methyl-3-(all-trans-polyprenyl)benzene-1,4-diol (R09737, EC 2.1.1.201). Catalysed by demethylmenaquinone methyltransferase / 2-methoxy-6-polyprenyl-1,4-benzoquinol methylase: ubiE (FKV23_14705).
(8) 5-Methoxy-2-methyl-3-(all-trans-polyprenyl)benzene-1,4-diol => 3-Demethylubiquinol. 5-Methoxy-2-methyl-3-(all-trans-polyprenyl)benzene-1,4-diol + Reduced acceptor + Oxygen <=> 3-Demethylubiquinol + Acceptor + H2O (R12067, EC 1.14.99.60). Catalysed by 3-demethoxyubiquinol 3-hydroxylase: FKV23_12320; 3-demethoxyubiquinol 3-hydroxylase: coq7 (FKV23_13920).
(9) 3-Demethylubiquinol => Ubiquinol. S-Adenosyl-L-methionine + 3-Demethylubiquinol <=> S-Adenosyl-L-homocysteine + Ubiquinol (R12657, EC 2.1.1.64). Catalysed by 2-polyprenyl-6-hydroxyphenyl methylase / 3-demethylubiquinone-9 3-methyltransferase: ubiG.

## Further reactions
- 1,4-Dihydroxy-2-naphthoyl-CoA => 1,4-Dihydroxy-2-naphthoate. 1,4-Dihydroxy-2-naphthoyl-CoA + H2O <=> 1,4-Dihydroxy-2-naphthoate + CoA (R07262, EC 3.1.2.28). Catalysed by 1,4-dihydroxy-2-naphthoyl-CoA hydrolase: FKV23_16090.
- Demethylmenaquinol => Menaquinol. Demethylmenaquinol + S-Adenosyl-L-methionine <=> Menaquinol + S-Adenosyl-L-homocysteine (R09736, EC 2.1.1.163). Catalysed by demethylmenaquinone methyltransferase / 2-methoxy-6-polyprenyl-1,4-benzoquinol methylase: ubiE.
- Phylloquinone => Phylloquinol. Phylloquinone + NADH + H+ <=> Phylloquinol + NAD+ (R03816, EC 1.6.5.2). Catalysed by NAD(P)H dehydrogenase (quinone): FKV23_04030; NAD(P)H dehydrogenase (quinone): FKV23_01475, wrbA (FKV23_12030).
- Links 2-Polyprenyl-3-methyl-6-methoxy-1,4-benzoquinone and 2-Polyprenyl-3-methyl-5-hydroxy-6-methoxy-1,4-benzoquinone. 2-Polyprenyl-3-methyl-6-methoxy-1,4-benzoquinone + Reduced acceptor + Oxygen <=> 2-Polyprenyl-3-methyl-5-hydroxy-6-methoxy-1,4-benzoquinone + Acceptor + H2O (R08775, EC 1.14.13.-). Catalysed by 3-demethoxyubiquinol 3-hydroxylase: FKV23_12320; 3-demethoxyubiquinol 3-hydroxylase: coq7.
- Menaquinone => Menaquinol. Menaquinone + H+ + NADH <=> Menaquinol + NAD+ (R02964, EC 1.6.5.2). Catalysed by NAD(P)H dehydrogenase (quinone): FKV23_04030; NAD(P)H dehydrogenase (quinone): FKV23_01475, wrbA.
- 3-(4-Hydroxyphenyl)pyruvate => Homogentisate. 3-(4-Hydroxyphenyl)pyruvate + Oxygen <=> Homogentisate + CO2 (R02521, EC 1.13.11.27). Catalysed by 4-hydroxyphenylpyruvate dioxygenase: hppD (FKV23_14070).
- 2-Polyprenyl-6-methoxyphenol + Oxygen <=> 2-Polyprenyl-6-methoxy-1,4-benzoquinone + H2O (R08773, EC 1.14.13.-). Catalysed by 2-octaprenyl-6-methoxyphenol hydroxylase: ubiH.
- 2-Polyprenyl-6-methoxy-1,4-benzoquinone + S-Adenosyl-L-methionine <=> 2-Polyprenyl-3-methyl-6-methoxy-1,4-benzoquinone + S-Adenosyl-L-homocysteine (R08774). Catalysed by demethylmenaquinone methyltransferase / 2-methoxy-6-polyprenyl-1,4-benzoquinol methylase: ubiE.
